Glyoxylate and dicarboxylate metabolism - Sturnira hondurensis
KEGG pathway shon00630
Organism: Sturnira hondurensis (Eukaryotes > Animals > Mammals > Chiroptera)
The steps and any description are KEGG's general ones. This genome's genes are matched to them by orthology.
Class: Metabolism > Carbohydrate metabolism

[Propanoyl-CoA metabolism, propanoyl-CoA => succinyl-CoA (module M00741, complete in this genome)]
(1) Propanoyl-CoA => (S)-Methylmalonyl-CoA. ATP + Propanoyl-CoA + HCO3- <=> ADP + Orthophosphate + (S)-Methylmalonyl-CoA (R01859, EC 6.4.1.3). Catalysed by propionyl-CoA carboxylase alpha subunit: PCCA (119000696); propionyl-CoA carboxylase beta subunit: PCCB (118997543).
(2) (S)-Methylmalonyl-CoA => (R)-Methylmalonyl-CoA. (R)-Methylmalonyl-CoA <=> (S)-Methylmalonyl-CoA (R02765, EC 5.1.99.1). Catalysed by methylmalonyl-CoA/ethylmalonyl-CoA epimerase: MCEE (118992042).
(3) (R)-Methylmalonyl-CoA <=> Succinyl-CoA (R00833, EC 5.4.99.2). Catalysed by methylmalonyl-CoA mutase: MMUT (118992568).

[Photorespiration (module M00532, partly present)]
(1) D-Ribulose 1,5-bisphosphate => 2-Phosphoglycolate + 3-Phospho-D-glycerate. Reaction R03140. No gene is listed for this step.
(2) 2-Phosphoglycolate => Glycolate. 2-Phosphoglycolate + H2O <=> Glycolate + Orthophosphate (R01334, EC 3.1.3.18). Catalysed by phosphoglycolate phosphatase: PGP (118978780).
(3) Glycolate + Oxygen <=> Glyoxylate + Hydrogen peroxide (R00475, EC 1.1.3.15). Catalysed by (S)-2-hydroxy-acid oxidase: HAO2 (118981948), HAO1 (118990872).
(4) Hydrogen peroxide => Oxygen. 2 Hydrogen peroxide <=> Oxygen + 2 H2O (R00009, EC 1.11.1.6). Catalysed by catalase: 118982193, CAT (118983164).
(5) From the product of step 3: Glyoxylate + L-Glutamate => 2-Oxoglutarate + Glycine. Glycine + 2-Oxoglutarate <=> Glyoxylate + L-Glutamate (R00372, EC 2.6.1.44). Catalysed by alanine-glyoxylate transaminase / serine-glyoxylate transaminase / serine-pyruvate transaminase: AGXT (119003113).
Alternative to step 5: Glyoxylate => Glycine. L-Alanine + Glyoxylate <=> Pyruvate + Glycine (R00369, EC 2.6.1.44). Catalysed by alanine-glyoxylate transaminase / serine-glyoxylate transaminase / serine-pyruvate transaminase: AGXT.
(6) Glycine => L-Serine. 5,10-Methylenetetrahydrofolate + Glycine + H2O <=> Tetrahydrofolate + L-Serine (R00945, EC 2.1.2.1). Catalysed by glycine hydroxymethyltransferase: SHMT2 (118975922), SHMT1 (119002709).
(7) L-Serine + Glyoxylate <=> Hydroxypyruvate + Glycine (R00588, EC 2.6.1.45). Catalysed by alanine-glyoxylate transaminase / serine-glyoxylate transaminase / serine-pyruvate transaminase: AGXT.
(8) Hydroxypyruvate => D-Glycerate. D-Glycerate + NAD+ <=> Hydroxypyruvate + NADH + H+ (R01388, EC 1.1.1.81). Catalysed by glyoxylate/hydroxypyruvate reductase: GRHPR (118979617). Alternatively: D-Glycerate + NADP+ <=> Hydroxypyruvate + NADPH + H+ (R01392, EC 1.1.1.79, 1.1.1.81). Catalysed by glyoxylate/hydroxypyruvate reductase: GRHPR.
(9) D-Glycerate => 3-Phospho-D-glycerate. Reaction R01514. No gene is listed for this step.
(10) From the product of step 7: Glycine => Ammonia. Glycine + Tetrahydrofolate + NAD+ <=> 5,10-Methylenetetrahydrofolate + Ammonia + CO2 + NADH + H+ (R01221, EC 1.4.1.27). Catalysed by glycine cleavage system P protein (glycine dehydrogenase): GLDC (118997642); dihydrolipoyl dehydrogenase: DLD (119003976); glycine cleavage system T protein (aminomethyltransferase): AMT (118989477); glycine cleavage system H protein: GCSH (118981197).

[Glyoxylate cycle (module M00012, partly present)]
(1) Acetyl-CoA + Oxaloacetate <=> Citrate. Citrate + CoA <=> Acetyl-CoA + H2O + Oxaloacetate (R00351, EC 2.3.3.1). Catalysed by citrate synthase: CS (118976005).
(2) Citrate <=> cis-Aconitate. Citrate <=> cis-Aconitate + H2O (R01325, EC 4.2.1.3). Catalysed by aconitate hydratase: ACO1 (118996985), ACO2 (119002222).
(3) cis-Aconitate <=> Isocitrate. Isocitrate <=> cis-Aconitate + H2O (R01900, EC 4.2.1.3). Catalysed by aconitate hydratase: ACO1, ACO2.
(4) Isocitrate => Glyoxylate. Reaction R00479. No gene is listed for this step.
(5) Acetyl-CoA + Glyoxylate => (S)-Malate. Reaction R00472 or R00473 then R10612. No gene is listed for this step.
(6) (S)-Malate <=> Oxaloacetate. (S)-Malate + NAD+ <=> Oxaloacetate + NADH + H+ (R00342, EC 1.1.1.37). Catalysed by malate dehydrogenase: MDH1 (118988430); malate dehydrogenase: MDH2 (118992816).

[Further reactions]
Acetyl-CoA => Acetoacetyl-CoA. 2 Acetyl-CoA <=> CoA + Acetoacetyl-CoA (R00238, EC 2.3.1.9). Catalysed by acetyl-CoA C-acetyltransferase: ACAT2 (118995312), ACAT1 (118988244).
(2S)-Ethylmalonyl-CoA <=> (2R)-Ethylmalonyl-CoA (R09979, EC 5.1.99.1). Catalysed by methylmalonyl-CoA/ethylmalonyl-CoA epimerase: MCEE.
Glycolate <=> Glyoxylate. Glycolate + NADP+ <=> Glyoxylate + NADPH + H+ (R00465, EC 1.1.1.79). Catalysed by glyoxylate/hydroxypyruvate reductase: GRHPR.
L-Glutamate => L-Glutamine. ATP + L-Glutamate + Ammonia <=> ADP + Orthophosphate + L-Glutamine (R00253, EC 6.3.1.2). Catalysed by glutamine synthetase: GLUL (118979141).
Hydroxypyruvate <=> 2-Hydroxy-3-oxopropanoate (R01394, EC 5.3.1.22). Catalysed by hydroxypyruvate isomerase: HYI (119003376).
D-Glycerate => 2-Phospho-D-glycerate. D-Glycerate + ATP <=> 2-Phospho-D-glycerate + ADP (R08572, EC 2.7.1.165). Catalysed by glycerate 2-kinase: GLYCTK (118993368).
Acetate => Acetyl-CoA. ATP + Acetate + CoA <=> AMP + Diphosphate + Acetyl-CoA (R00235, EC 6.2.1.1). Catalysed by acetyl-CoA synthetase: ACSS2 (118985400), ACSS1 (118993229).
4-Hydroxy-2-oxoglutarate <=> Pyruvate + Glyoxylate (R00470, EC 4.1.3.16). Catalysed by 4-hydroxy-2-oxoglutarate aldolase: HOGA1 (118990274).
N-Formylderivatives => Formate. L-Formylkynurenine + H2O <=> Formate + L-Kynurenine (R01959, EC 3.5.1.9). Catalysed by arylformamidase: AFMID (118999696).

[Compounds on the reference map, across all species]
Oxygen; CO2; Ammonia; Pyruvate; Acetyl-CoA; L-Glutamate; 2-Oxoglutarate; Hydrogen peroxide; Acetate; Oxaloacetate; Glycine; Succinate; Glyoxylate; Formate; L-Glutamine; L-Serine; Succinyl-CoA; Propanoyl-CoA; Glycerone phosphate; Butanoyl-CoA; (S)-Malate; Citrate; Glycolate; Hydroxypyruvate; 3-Phospho-D-glycerate; Oxalate; D-Glycerate; Glycolaldehyde; Isocitrate; Oxalyl-CoA; Acetoacetyl-CoA; cis-Aconitate; meso-Tartaric acid; 2-Phospho-D-glycerate; (S)-Methylmalonyl-CoA; Formyl-CoA; Crotonoyl-CoA; Pentanoyl-CoA; (R,R)-Tartaric acid; Dihydroxyfumarate; 2-Phosphoglycolate; 4-Hydroxy-2-oxoglutarate; 2-Hydroxy-3-oxopropanoate; D-Ribulose 1,5-bisphosphate; (R)-Methylmalonyl-CoA; Ethylene glycol; Mesaconate; 3-Ethylmalate; 3-Oxalomalate; 3-Propylmalate; Formyl phosphate; 2-Hydroxy-3-oxoadipate; 2-Hydroxy-3-oxosuccinate; trans-2,3-Epoxysuccinate; (R)-3-Hydroxybutanoyl-CoA; L-threo-3-Methylaspartate; L-Malyl-CoA; L-erythro-3-Methylmalyl-CoA; 2-Methylfumaryl-CoA; N-Formylderivatives; (2S)-Ethylmalonyl-CoA; (2S)-Methylsuccinyl-CoA; (2R)-Ethylmalonyl-CoA; D-Ribulose 1-phosphate

[Modules complete in this genome]
Propanoyl-CoA metabolism, propanoyl-CoA => succinyl-CoA (M00741)
Glycine cleavage system (M00621)

[Related pathways]
Glycolysis / Gluconeogenesis; Citrate cycle (TCA cycle); Pentose phosphate pathway; Ascorbate and aldarate metabolism; Fatty acid degradation; Purine metabolism; Alanine, aspartate and glutamate metabolism; Glycine, serine and threonine metabolism; Pyruvate metabolism; Vitamin B6 metabolism; Nitrogen metabolism
